Organism: Rattus norvegicus (translated from human by orthology)

Regulation collected from pathway and interaction resources:
Phosphorylation at Thr446 by Cdk2 [HPRD, PhosphoSite, phosphoELM]

Target: Dmap1
Identifier: Q568Y6